(R)-mevalonate degradation in Legionella pneumophila subsp. pneumophila str. Philadelphia 1

Class: Metabolic intermediate metabolism. Proteins placed by automatic annotation (unreviewed entries).

Sub-pathway: (S)-3-hydroxy-3-methylglutaryl-CoA from (R)-mevalonate
Step 1 of 1: hydroxymethylglutaryl-CoA reductase (EC 1.1.1.88). Genes: lpg2052 (Q5ZTV6)
  (R)-mevalonate + 2 NAD(+) + CoA = (3S)-3-hydroxy-3-methylglutaryl-CoA + 2 NADH + 2 H(+) [RHEA:14833]
